One subsystem of Amanita_muscaria_koide_bx008_gca_000827485.Amanita_muscaria_Koide_BX008_v1.0 (zoey-rw/soil_microbe_GEMs), a genome-scale metabolic model of Amanita muscaria Koide BX008: 3 reactions and 1 gene.
The model file names no subsystems; reactions are grouped by the subsystem or pathway that their identifiers have in BiGG, VMH, KEGG or MetaCyc, so a group may be only a fragment of its pathway.

1. diphosphate phosphohydrolase (3.6.1.1)
   H2O + diphosphate(3-) → H+ + 2 phosphate  (cytosol)
   Genes: KIL71449

2. diphosphate phosphohydrolase (3.6.1.1)
   H2O + diphosphate(3-) → H+ + 2 phosphate  (mitochondrion)
   Genes: KIL71449

3. diphosphate phosphohydrolase (3.6.1.1)
   H2O + diphosphate(3-) → H+ + 2 phosphate  (endoplasmic reticulum)
   Genes: KIL71449

Subsystem: (aminomethyl)phosphonate degradation